Tricarboxylic acid cycle in Limnospira maxima CS-328

Class: Carbohydrate metabolism. Proteins placed by automatic annotation (unreviewed entries).

Sub-pathway: isocitrate from oxaloacetate
Step 1 of 2: citrate synthase (unknown stereospecificity) (EC 2.3.3.16); citrate (Si)-synthase (EC 2.3.3.1). Genes: AmaxDRAFT_0087 (B5VU43)
  oxaloacetate + acetyl-CoA + H2O = citrate + CoA + H(+) [RHEA:16845]
Step 2 of 2: aconitate hydratase (EC 4.2.1.3); 2-methylisocitrate dehydratase (EC 4.2.1.99). Genes: AmaxDRAFT_4130 (B5W5T1)
  citrate = D-threo-isocitrate [RHEA:10336]
  (2S,3R)-3-hydroxybutane-1,2,3-tricarboxylate = 2-methyl-cis-aconitate + H2O [RHEA:17941]
